Type II secretion/Type IV pili in Sorangium cellulosum So ce56

Genome GCF_000067165.1 (Myxococcota); 20 of 27 orthologous groups present.

- FimT, Type IV pilus assembly protein FimT or FimU (COG4970): SCE_RS10370 (WP_157906595.1, 227 aa), SCE_RS47130 (WP_012241822.1, 232 aa)
- GspC, Type II secretion system/type IV pili GspC/PulC/PilP protein, contains PDZ domain (COG3031): SCE_RS01905 (WP_012232999.1, 319 aa), SCE_RS10680 (WP_012234712.1, 196 aa), SCE_RS16735 (WP_173427418.1, 314 aa), SCE_RS47165 (WP_012241829.1, 327 aa), SCE_RS47620 (WP_012241922.1, 323 aa)
- GspD, Type II/type III secretion systems/type IV pilus secretin GspD/PulD/PilQ/YscC/InvG/EscC/HrcC,GspD/ SctC family (COG1450): SCE_RS47155 (WP_012241827.1, 864 aa)
- GspE, Type II secretion system/type IV pilus assembly ATPase GspE/PulE/PilB (COG2804): SCE_RS12655 (WP_012235103.1, 527 aa), SCE_RS20055 (WP_044965313.1, 545 aa), SCE_RS22075 (WP_012236928.1, 394 aa), SCE_RS22915 (WP_012237099.1, 566 aa), SCE_RS47150 (WP_012241826.1, 592 aa)
- GspF, Type II secretion system/type IV pilus membrane platform protein GspF/PulF/PilC (COG1459): SCE_RS32095 (WP_012238871.1, 405 aa), SCE_RS47145 (WP_012241825.1, 408 aa)
- GspL, Type II secretion system/type IV pilus alignment protein GspL/PulL/PilM (COG4972): SCE_RS31785 (WP_012238809.1, 353 aa), SCE_RS47110 (WP_012241818.1, 504 aa)
- GspM, Type II secretion system/type IV pilus alignment protein GspM/PulM/PilN (COG3166): SCE_RS31780 (WP_012238808.1, 214 aa)
- GspO, Type II secretion system/type IV prepilin peptidase GspO/PulO/PilD (COG1989): SCE_RS44540 (WP_231865099.1, 320 aa)
- GspO, Type II secretion system/type IV prepilin peptidase GspO/PulO/PilD (COG2165): SCE_RS21965 (WP_012236908.1, 203 aa), SCE_RS47125 (WP_012241821.1, 219 aa), SCE_RS47135 (WP_269454225.1, 149 aa), SCE_RS58330 (WP_012236907.1, 203 aa)
- ComE, Type II secretion system/DNA uptake membrane channel ComE/HofQ (COG4796): SCE_RS31765 (WP_044966248.1, 752 aa)
- PulJ, Type II secretion system protein PulJ/XcpW (COG4795): SCE_RS47120 (WP_012241820.1, 221 aa)
- PilO, Type II secretion system/type IV pilus alignment protein PilO (COG3167): SCE_RS31775 (WP_012238807.1, 212 aa)
- PilA, Type IV pilus major pilin PilA (COG4969): SCE_RS12740 (WP_012235119.1, 206 aa)
- PilE, Type IV pilus minor pilin/pseudopilin PilE (COG4968): SCE_RS21955 (WP_231864986.1, 219 aa)
- PilF, Type IV pilus assembly pilotin PilF, contains TPR repeats (COG3063): SCE_RS08625 (WP_012234312.1, 297 aa), SCE_RS14990 (WP_231864851.1, 302 aa), SCE_RS15000 (WP_012235552.1, 2081 aa), SCE_RS16100 (WP_012235773.1, 355 aa), SCE_RS18480 (WP_012236238.1, 341 aa), SCE_RS21665 (WP_012236849.1, 400 aa), SCE_RS29365 (WP_012238343.1, 310 aa), SCE_RS32130 (WP_012238878.1, 856 aa), SCE_RS37305 (WP_012239890.1, 453 aa), SCE_RS37900 (WP_012240010.1, 290 aa), SCE_RS40540 (WP_044966990.1, 377 aa), SCE_RS48515 (WP_012235004.1, 415 aa)
- PilJ, PilJ domain of type IV pilus chemoreceptor PilJ (COG6004): SCE_RS05295 (WP_012233648.1, 252 aa)
- PilT, Type IV pilus retraction ATPase PilT/PilU (COG2805): SCE_RS21825 (WP_012236881.1, 350 aa), SCE_RS22920 (WP_012237100.1, 379 aa), SCE_RS27320 (WP_012237954.1, 356 aa), SCE_RS27325 (WP_044965900.1, 614 aa)
- PilV, Type IV pilus minor pilin/pseudopilin PilV (COG4967): SCE_RS10365 (WP_012234655.1, 201 aa)
- PilW, Type IV pilus minor pilin/pseudopilin PilW (COG4966): SCE_RS10360 (WP_231864774.1, 430 aa)
- PilY1, Type IV pilus tip-associated adhesin PilY1 (COG3419): SCE_RS10345 (WP_012234651.1, 699 aa)
Not found in this genome: EpsS (COG6003), GspN (COG6001), GspS (COG6002), FimV (COG3170), PilX (COG4726), PilX2 (COG6006), PilY2 (COG6005)
